L-methionine biosynthesis via salvage pathway in Mesorhizobium waimense

Class: Amino-acid biosynthesis. Proteins placed by automatic annotation (unreviewed entries).

Sub-pathway: L-methionine from S-methyl-5-thio-alpha-D-ribose 1-phosphate
Step 1 of 6: S-methyl-5-thioribose-1-phosphate isomerase (EC 5.3.1.23). Genes: mtnA (D3227_10895, A0A3A5L7C2)
  5-(methylsulfanyl)-alpha-D-ribose 1-phosphate = 5-(methylsulfanyl)-D-ribulose 1-phosphate [RHEA:19989]
  5-deoxy-alpha-D-ribose 1-phosphate = 5-deoxy-D-ribulose 1-phosphate [RHEA:61296]
